Pathway: Histidine metabolism - Lactococcus lactis subsp. lactis NCDO 2118
KEGG pathway llx00340
Organism: Lactococcus lactis subsp. lactis NCDO 2118 (Prokaryotes > Bacteria > Bacilli > Lactococcus)
Derived from the reference map by orthology, which does not show that the pathway is active here.
Class: Metabolism > Amino acid metabolism

## Histidine biosynthesis, PRPP => histidine (module M00026, complete in this genome)
1) 5-Phospho-alpha-D-ribose 1-diphosphate <=> 1-(5-Phospho-D-ribosyl)-ATP. 1-(5-Phospho-D-ribosyl)-ATP + Diphosphate <=> ATP + 5-Phospho-alpha-D-ribose 1-diphosphate (R01071, EC 2.4.2.17). Catalysed by ATP phosphoribosyltransferase: hisG (NCDO2118_1217); ATP phosphoribosyltransferase regulatory subunit: hisZ (NCDO2118_1216).
2) 1-(5-Phospho-D-ribosyl)-ATP => Phosphoribosyl-AMP. 1-(5-Phospho-D-ribosyl)-ATP + H2O <=> Phosphoribosyl-AMP + Diphosphate (R04035, EC 3.6.1.31). Catalysed by phosphoribosyl-AMP cyclohydrolase / phosphoribosyl-ATP pyrophosphohydrolase: hisI (NCDO2118_1225).
3) Phosphoribosyl-AMP => 5-(5-Phospho-D-ribosylaminoformimino)-1-(5-phosphoribosyl)-imidazole-4-carboxamide. Phosphoribosyl-AMP + H2O <=> 5-(5-Phospho-D-ribosylaminoformimino)-1-(5-phosphoribosyl)-imidazole-4-carboxamide (R04037, EC 3.5.4.19). Catalysed by phosphoribosyl-AMP cyclohydrolase / phosphoribosyl-ATP pyrophosphohydrolase: hisI.
4) 5-(5-Phospho-D-ribosylaminoformimino)-1-(5-phosphoribosyl)-imidazole-4-carboxamide <=> N-(5'-Phospho-D-1'-ribulosylformimino)-5-amino-1-(5''-phospho-D-ribosyl)-4-imidazolecarboxamide (R04640, EC 5.3.1.16). Catalysed by phosphoribosylformimino-5-aminoimidazole carboxamide ribotide isomerase: hisA (NCDO2118_1223).
5) N-(5'-Phospho-D-1'-ribulosylformimino)-5-amino-1-(5''-phospho-D-ribosyl)-4-imidazolecarboxamide => D-erythro-1-(Imidazol-4-yl)glycerol 3-phosphate. N-(5'-Phospho-D-1'-ribulosylformimino)-5-amino-1-(5''-phospho-D-ribosyl)-4-imidazolecarboxamide + L-Glutamine <=> D-erythro-1-(Imidazol-4-yl)glycerol 3-phosphate + 1-(5'-Phosphoribosyl)-5-amino-4-imidazolecarboxamide + L-Glutamate (R04558, EC 4.3.2.10). Catalysed by imidazole glycerol-phosphate synthase subunit HisF: hisF (NCDO2118_1224); imidazole glycerol-phosphate synthase subunit HisH: hisH (NCDO2118_1222).
6) D-erythro-1-(Imidazol-4-yl)glycerol 3-phosphate => 3-(Imidazol-4-yl)-2-oxopropyl phosphate. D-erythro-1-(Imidazol-4-yl)glycerol 3-phosphate <=> 3-(Imidazol-4-yl)-2-oxopropyl phosphate + H2O (R03457, EC 4.2.1.19). Catalysed by imidazoleglycerol-phosphate dehydratase: hisB (NCDO2118_1220).
7) 3-(Imidazol-4-yl)-2-oxopropyl phosphate <=> L-Histidinol phosphate. L-Histidinol phosphate + 2-Oxoglutarate <=> 3-(Imidazol-4-yl)-2-oxopropyl phosphate + L-Glutamate (R03243, EC 2.6.1.9). Catalysed by histidinol-phosphate aminotransferase: hisC (NCDO2118_1215).
8) L-Histidinol phosphate => L-Histidinol. L-Histidinol phosphate + H2O <=> L-Histidinol + Orthophosphate (R03013, EC 3.1.3.15). Catalysed by histidinol-phosphatase (PHP family): hisK (NCDO2118_1226).
9) L-Histidinol => L-Histidinal. L-Histidinol + NAD+ <=> L-Histidinal + NADH + H+ (R03012, EC 1.1.1.23). Catalysed by histidinol dehydrogenase: hisD (NCDO2118_1218).
10) L-Histidinal => L-Histidine. L-Histidinal + H2O + NAD+ <=> L-Histidine + NADH + H+ (R01163, EC 1.1.1.23). Catalysed by histidinol dehydrogenase: hisD.

## Modules complete in this genome
  Histidine biosynthesis, PRPP => histidine (M00026)
